# Nucleotide excision repair - Sandaracinus amylolyticus
KEGG pathway samy03420
Organism: Sandaracinus amylolyticus (Prokaryotes > Bacteria > Myxococcota > Sandaracinus)
The steps and any description are KEGG's general ones. This genome's genes are matched to them by orthology.
Class: Genetic Information Processing > Replication and repair

## Genes
  DB32_005049: Transcription-repair coupling factor [K03723; EC 5.6.2.4]
  DB32_002164: Excinuclease ABC subunit A [K03701]
  DB32_003493: Excinuclease ABC subunit A [K03701]
  DB32_004339: Excinuclease ABC subunit A [K03701]
  DB32_008443: Excinuclease ABC subunit B [K03702]
  DB32_002897: Excinuclease ABC subunit C [K03703]
  DB32_002466: ATP-dependent DNA helicase UvrD/PcrA [K03657; EC 5.6.2.4]
  DB32_003397: UvrD/Rep helicase family protein [K03657; EC 5.6.2.4]
  DB32_008279: ATP-dependent DNA helicase UvrD/PcrA [K03657; EC 5.6.2.4]
  DB32_002497: DNA polymerase I [K02335; EC 2.7.7.7]
  DB32_003877: DNA polymerase I [K02335; EC 2.7.7.7]
  DB32_003894: DNA ligase [K01972; EC 6.5.1.2]
  DB32_008834: DNA ligase [K01972; EC 6.5.1.2]
  DB32_006714: DNA repair helicase [K10843; EC 5.6.2.4]
